Terpenoid backbone biosynthesis in Klebsiella pneumoniae ERR2221372
Subsystem of AGORA2 Klebsiella pneumoniae ERR2221372, a genome-scale metabolic model of Klebsiella pneumoniae ERR2221372, version 2.01. It holds 15 reactions and 9 genes.
Reactions are grouped by the subsystem they have in other AGORA2 strains.

1. 1-deoxy-D-xylulose 5-phosphate synthase, EC 4.1.3.37
   Glyceraldehyde 3-phosphate + H+ + Pyruvate → CO2 + 1-deoxy-D-xylulose 5-phosphate  (cytoplasm)
   Genes: ERR2221372.contigs.RAST.CDS.1404

2. 1-deoxy-D-xylulose reductoisomerase, reversible, EC 1.1.1.267
   1-deoxy-D-xylulose 5-phosphate + H+ + NADPH ⇌ 2-C-methyl-D-erythritol 4-phosphate + NADP+  (cytoplasm)
   Genes: ERR2221372.contigs.RAST.CDS.2653

3. 2-C-methyl-D-erythritol 4-phosphate cytidylyltransferase, EC 2.7.7.60
   2-C-methyl-D-erythritol 4-phosphate + CTP + H+ → 4-(cytidine 5-diphospho)-2-C-methyl-D-erythritol + Diphosphate  (cytoplasm)
   Genes: ERR2221372.contigs.RAST.CDS.2427

4. 4-(cytidine 5-diphospho)-2-C-methyl-D-erythritol kinase, EC 2.7.1.148
   4-(cytidine 5-diphospho)-2-C-methyl-D-erythritol + ATP → 2-phospho-4-(cytidine 5-diphospho)-2-C-methyl-D-erythritol + ADP + H+  (cytoplasm)
   Genes: ERR2221372.contigs.RAST.CDS.4404

5. 2-C-methyl-D-erythritol 2,4-cyclodiphosphate synthase, EC 4.6.1.12
   2-phospho-4-(cytidine 5-diphospho)-2-C-methyl-D-erythritol → 2-C-methyl-D-erythritol 2,4-cyclodiphosphate + CMP  (cytoplasm)
   Genes: ERR2221372.contigs.RAST.CDS.2428

6. 2C-methyl-D-erythritol 2,4 cyclodiphosphate dehydratase, EC 1.17.7.1
   2-C-methyl-D-erythritol 2,4-cyclodiphosphate + NADH → 1-hydroxy-2-methyl-2-(E)-butenyl 4-diphosphate + H2O + NAD+  (cytoplasm)
   Genes: ERR2221372.contigs.RAST.CDS.3048

7. 1-hydroxy-2-methyl-2-(E)-butenyl 4-diphosphate reductase (dmpp), EC 1.17.1.2
   1-hydroxy-2-methyl-2-(E)-butenyl 4-diphosphate + H+ + NADH → Dimethylallyl diphosphate + H2O + NAD+  (cytoplasm)
   Genes: ERR2221372.contigs.RAST.CDS.2825

8. 4-hydroxy-3-methylbut-2-enyl diphosphate reductase (NADP), reversible, EC 1.17.1.2
   1-hydroxy-2-methyl-2-(E)-butenyl 4-diphosphate + H+ + NADPH ⇌ Dimethylallyl diphosphate + H2O + NADP+  (cytoplasm)
   Genes: ERR2221372.contigs.RAST.CDS.2825

9. 1-hydroxy-2-methyl-2-(E)-butenyl 4-diphosphate reductase (ipdp), EC 1.17.1.2
   1-hydroxy-2-methyl-2-(E)-butenyl 4-diphosphate + H+ + NADH → H2O + Isopentenyl diphosphate + NAD+  (cytoplasm)
   Genes: ERR2221372.contigs.RAST.CDS.2825

10. geranylgeranyltranstransferase, EC 2.5.1.81
   2-trans,6-trans,10-trans-geranylgeranyl diphosphate(3-) + Isopentenyl diphosphate → all-trans-Pentaprenyl diphosphate + Diphosphate  (cytoplasm)
   Genes: ERR2221372.contigs.RAST.CDS.1784

11. trans-pentaprenyltranstransferase, EC 2.5.1.90
   Isopentenyl diphosphate + all-trans-Pentaprenyl diphosphate → all-trans-Hexaprenyl diphosphate + Diphosphate  (cytoplasm)
   Genes: ERR2221372.contigs.RAST.CDS.1784

12. trans-hexaprenyltranstransferase, EC 2.5.1.30
   all-trans-Hexaprenyl diphosphate + Isopentenyl diphosphate → all-trans-Heptaprenyl diphosphate + Diphosphate  (cytoplasm)
   Genes: ERR2221372.contigs.RAST.CDS.1784

13. all-trans-Heptaprenyltransferase, EC 2.5.1.90
   all-trans-Heptaprenyl diphosphate + Isopentenyl diphosphate → all-trans-Octaprenyl diphosphate + Diphosphate  (cytoplasm)
   Genes: ERR2221372.contigs.RAST.CDS.1784

14. isopentenyl-diphosphateNAD(P)+ oxidoreductase, EC 1.17.1.2
   1-hydroxy-2-methyl-2-(E)-butenyl 4-diphosphate + H+ + NADPH → H2O + Isopentenyl diphosphate + NADP+  (cytoplasm)
   Genes: ERR2221372.contigs.RAST.CDS.2825

15. solanesyl-diphosphate:4-hydroxybenzoate nonaprenyltransferase
   4-hydroxybenzoate + all-trans-Nonaprenyl diphosphate; solanesyl diphosphate ⇌ Nonaprenyl-4-hydroxybenzoate + Diphosphate  (cytoplasm)
   Genes: ERR2221372.contigs.RAST.CDS.2151

Genes: ERR2221372.contigs.RAST.CDS.4404, ERR2221372.contigs.RAST.CDS.2825, ERR2221372.contigs.RAST.CDS.2653, ERR2221372.contigs.RAST.CDS.1404, ERR2221372.contigs.RAST.CDS.1784, ERR2221372.contigs.RAST.CDS.3048, ERR2221372.contigs.RAST.CDS.2428, ERR2221372.contigs.RAST.CDS.2427, ERR2221372.contigs.RAST.CDS.2151